Glycolysis/gluconeogenesis in Enterococcus faecalis ERR1203928
Subsystem of AGORA2 Enterococcus faecalis ERR1203928, a genome-scale metabolic model of Enterococcus faecalis ERR1203928, version 2.01. It holds 30 reactions and 38 genes.

1. 6-phospho-beta-glucosidase, EC 3.2.1.86
   Water + Salicin 6-phosphate → 2-(Hydroxymethyl)phenol + D-Glucose 6-phosphate  (cytosol)
   Genes: ERR1203928.contigs.RAST.CDS.959 or ERR1203928.contigs.RAST.CDS.2398 or ERR1203928.contigs.RAST.CDS.978 or ERR1203928.contigs.RAST.CDS.2272 or ERR1203928.contigs.RAST.CDS.2609 or ERR1203928.contigs.RAST.CDS.2276 or ERR1203928.contigs.RAST.CDS.958 or ERR1203928.contigs.RAST.CDS.1930

2. alpha-D-Glucose 6-phosphate ketol-isomerase, EC 5.3.1.9
   D-Glucose 6-phosphate ⇌ beta-D-glucose 6-phosphate  (cytosol)
   Genes: ERR1203928.contigs.RAST.CDS.2392

3. beta-D-Glucose 6-phosphate ketol-isomerase, EC 5.3.1.9
   beta-D-glucose 6-phosphate ⇌ D-Fructose 6-phosphate  (cytosol)
   Genes: ERR1203928.contigs.RAST.CDS.2392

4. Phosphofructokinase, EC 2.7.1.11
   ATP + D-Fructose 6-phosphate → ADP + D-Fructose 1,6-bisphosphate + proton  (cytosol)
   Genes: ERR1203928.contigs.RAST.CDS.238

5. Fructose-Bisphosphate Aldolase, EC 4.1.2.13
   D-Fructose 1,6-bisphosphate ⇌ Dihydroxyacetone phosphate + Glyceraldehyde 3-phosphate  (cytosol)
   Genes: ERR1203928.contigs.RAST.CDS.1861

6. Triose-Phosphate Isomerase, EC 5.3.1.1
   Dihydroxyacetone phosphate ⇌ Glyceraldehyde 3-phosphate  (cytosol)
   Genes: ERR1203928.contigs.RAST.CDS.1513

7. Glyceraldehyde-3-Phosphate Dehydrogenase, EC 1.2.1.12, 1.2.1.59
   Glyceraldehyde 3-phosphate + Nicotinamide adenine dinucleotide + hydrogenphosphate ⇌ 3-Phospho-D-glyceroyl phosphate + proton + Nicotinamide adenine dinucleotide - reduced  (cytosol)
   Genes: ERR1203928.contigs.RAST.CDS.2349 or ERR1203928.contigs.RAST.CDS.1515

8. Phosphoglycerate Kinase, EC 2.7.2.3
   3-Phospho-D-glycerate + ATP ⇌ 3-Phospho-D-glyceroyl phosphate + ADP  (cytosol)
   Genes: ERR1203928.contigs.RAST.CDS.1514

9. Fructose-Bisphosphatase, EC 3.1.3.11
   D-Fructose 1,6-bisphosphate + Water → D-Fructose 6-phosphate + hydrogenphosphate  (cytosol)
   Genes: ERR1203928.contigs.RAST.CDS.2376

10. Glucose-6-Phosphate Isomerase, EC 5.3.1.9
   D-Glucose 6-phosphate ⇌ D-Fructose 6-phosphate  (cytosol)
   Genes: ERR1203928.contigs.RAST.CDS.2392

11. phosphoglucomutase, EC 5.4.2.2
   beta D-Glucose 1-phosphate ⇌ beta-D-glucose 6-phosphate  (cytosol)
   Genes: ERR1203928.contigs.RAST.CDS.477 or ERR1203928.contigs.RAST.CDS.824

12. Phosphoglucomutase, EC 5.4.2.2, 5.4.2.5, 5.4.2.8
   D-Glucose 1-phosphate ⇌ D-Glucose 6-phosphate  (cytosol)

13. Salicin 6 phosphate glucohydrolase, EC 3.2.1.86
   Water + Salicin 6-phosphate → 2-(Hydroxymethyl)phenol + beta-D-glucose 6-phosphate  (cytosol)
   Genes: ERR1203928.contigs.RAST.CDS.2398 or ERR1203928.contigs.RAST.CDS.959 or ERR1203928.contigs.RAST.CDS.2272 or ERR1203928.contigs.RAST.CDS.978 or ERR1203928.contigs.RAST.CDS.2276 or ERR1203928.contigs.RAST.CDS.2609 or ERR1203928.contigs.RAST.CDS.958 or ERR1203928.contigs.RAST.CDS.1930

14. Arbutin 6-phosphate glucohydrolase, EC 3.2.1.86
   Arbutin 6-phosphate + Water → D-Glucose 6-phosphate + Hydroquinone  (cytosol)
   Genes: ERR1203928.contigs.RAST.CDS.2276 or ERR1203928.contigs.RAST.CDS.2609 or ERR1203928.contigs.RAST.CDS.1930 or ERR1203928.contigs.RAST.CDS.958 or ERR1203928.contigs.RAST.CDS.2398 or ERR1203928.contigs.RAST.CDS.959 or ERR1203928.contigs.RAST.CDS.2272 or ERR1203928.contigs.RAST.CDS.978

15. Arbutin 6-phosphate glucohydrolase, EC 3.2.1.86
   Arbutin 6-phosphate + Water → beta-D-glucose 6-phosphate + Hydroquinone  (cytosol)
   Genes: ERR1203928.contigs.RAST.CDS.978 or ERR1203928.contigs.RAST.CDS.2272 or ERR1203928.contigs.RAST.CDS.959 or ERR1203928.contigs.RAST.CDS.2398 or ERR1203928.contigs.RAST.CDS.1930 or ERR1203928.contigs.RAST.CDS.958 or ERR1203928.contigs.RAST.CDS.2609 or ERR1203928.contigs.RAST.CDS.2276

16. Acetyl Coenzyme A Synthetase, EC 6.2.1.1
   Acetate + ATP + Coenzyme A → Acetyl-CoA + AMP + Diphosphate  (cytosol)

17. pyruvate dehydrogenase (dihydrolipoamide) reversible, EC 2.3.1.12
   S-Acetyldihydrolipoamide + Coenzyme A ⇌ Acetyl-CoA + dihydrolipoamide  (cytosol)
   Genes: ERR1203928.contigs.RAST.CDS.2048

18. pyruvate dehydrogenase (dihydrolipoamide dehydrogenase), EC 1.8.1.4
   dihydrolipoamide + Nicotinamide adenine dinucleotide → proton + lipoamide + Nicotinamide adenine dinucleotide - reduced  (cytosol)
   Genes: ERR1203928.contigs.RAST.CDS.2215 or ERR1203928.contigs.RAST.CDS.2049 or ERR1203928.contigs.RAST.CDS.61

19. alcohol dehydrogenase (ethanol), EC 1.1.1.1, 1.1.1.71
   Ethanol + Nicotinamide adenine dinucleotide ⇌ Acetaldehyde + proton + Nicotinamide adenine dinucleotide - reduced  (cytosol)
   Genes: ERR1203928.contigs.RAST.CDS.2239 or ERR1203928.contigs.RAST.CDS.879

20. 6-phospho-beta-glucosidase, EC 3.2.1.86
   6-Phospho-beta-D-glucosyl-(1,4)-D-glucose + Water → D-Glucose 6-phosphate + D-glucose  (cytosol)
   Genes: ERR1203928.contigs.RAST.CDS.1930 or ERR1203928.contigs.RAST.CDS.958 or ERR1203928.contigs.RAST.CDS.2276 or ERR1203928.contigs.RAST.CDS.2609 or ERR1203928.contigs.RAST.CDS.2272 or ERR1203928.contigs.RAST.CDS.978 or ERR1203928.contigs.RAST.CDS.2398 or ERR1203928.contigs.RAST.CDS.959

21. aldose 1-epimerase (glucose), reversible, EC 5.1.3.3
   beta D-glucose ⇌ D-glucose  (cytosol)
   Genes: ERR1203928.contigs.RAST.CDS.31 or ERR1203928.contigs.RAST.CDS.825

22. Hexokinase (D-Glucose:ATP), EC 2.7.1.1, 2.7.1.2
   ATP + D-glucose → ADP + D-Glucose 6-phosphate + proton  (cytosol)
   Genes: ERR1203928.contigs.RAST.CDS.732

23. Enolase, EC 4.2.1.11
   D-Glycerate 2-phosphate ⇌ Water + Phosphoenolpyruvate  (cytosol)
   Genes: ERR1203928.contigs.RAST.CDS.1512

24. Pyruvate Kinase, EC 2.7.1.40
   ADP + proton + Phosphoenolpyruvate → ATP + Pyruvate  (cytosol)
   Genes: ERR1203928.contigs.RAST.CDS.239

25. L-Lactate Dehydrogenase, EC 1.1.1.27
   L-lactate + Nicotinamide adenine dinucleotide ⇌ proton + Nicotinamide adenine dinucleotide - reduced + Pyruvate  (cytosol)
   Genes: ERR1203928.contigs.RAST.CDS.713 or ERR1203928.contigs.RAST.CDS.1432

26. Pyruvate,phosphate dikinase., EC 2.7.9.1
   ATP + hydrogenphosphate + Pyruvate → AMP + proton + Phosphoenolpyruvate + Diphosphate  (cytosol)
   Genes: ERR1203928.contigs.RAST.CDS.218

27. fructose-1-phosphate kinase, EC 2.7.1.56
   ATP + D-Fructose 1-phosphate → ADP + D-Fructose 1,6-bisphosphate + proton  (cytosol)
   Genes: (ERR1203928.contigs.RAST.CDS.1352 or ERR1203928.contigs.RAST.CDS.1376) and (ERR1203928.contigs.RAST.CDS.803 or ERR1203928.contigs.RAST.CDS.1376 or ERR1203928.contigs.RAST.CDS.2078)

28. ATPD-glucose 6-phosphotransferase, EC 2.7.1.1
   ATP + beta D-glucose → ADP + beta-D-glucose 6-phosphate + proton  (cytosol)
   Genes: ERR1203928.contigs.RAST.CDS.732

29. Phosphofructokinase, EC 2.7.1.11
   ATP + D-Tagatose 6-phosphate → ADP + proton + D-Tagatose 1,6-biphosphate  (cytosol)
   Genes: ((ERR1203928.contigs.RAST.CDS.1376 or ERR1203928.contigs.RAST.CDS.803 or ERR1203928.contigs.RAST.CDS.2078) and (ERR1203928.contigs.RAST.CDS.1376 or ERR1203928.contigs.RAST.CDS.1352)) or ERR1203928.contigs.RAST.CDS.238

30. Phosphoglycerate Mutase, EC 5.4.2.1, 5.4.2.11, 5.4.2.12
   D-Glycerate 2-phosphate ⇌ 3-Phospho-D-glycerate  (cytosol)
   Genes: ERR1203928.contigs.RAST.CDS.509 or ERR1203928.contigs.RAST.CDS.656

Genes: ERR1203928.contigs.RAST.CDS.959, ERR1203928.contigs.RAST.CDS.2398, ERR1203928.contigs.RAST.CDS.978, ERR1203928.contigs.RAST.CDS.2272, ERR1203928.contigs.RAST.CDS.2609, ERR1203928.contigs.RAST.CDS.2276, ERR1203928.contigs.RAST.CDS.958, ERR1203928.contigs.RAST.CDS.1930, ERR1203928.contigs.RAST.CDS.2239, ERR1203928.contigs.RAST.CDS.879, ERR1203928.contigs.RAST.CDS.1512, ERR1203928.contigs.RAST.CDS.1861, ERR1203928.contigs.RAST.CDS.2376, ERR1203928.contigs.RAST.CDS.1352, ERR1203928.contigs.RAST.CDS.1376, ERR1203928.contigs.RAST.CDS.803, ERR1203928.contigs.RAST.CDS.2078, ERR1203928.contigs.RAST.CDS.2392, ERR1203928.contigs.RAST.CDS.31, ERR1203928.contigs.RAST.CDS.825, ERR1203928.contigs.RAST.CDS.2349, ERR1203928.contigs.RAST.CDS.1515, ERR1203928.contigs.RAST.CDS.732, ERR1203928.contigs.RAST.CDS.713, ERR1203928.contigs.RAST.CDS.1432, ERR1203928.contigs.RAST.CDS.2048, ERR1203928.contigs.RAST.CDS.2215, ERR1203928.contigs.RAST.CDS.2049, ERR1203928.contigs.RAST.CDS.61, ERR1203928.contigs.RAST.CDS.238, ERR1203928.contigs.RAST.CDS.1514, ERR1203928.contigs.RAST.CDS.509, ERR1203928.contigs.RAST.CDS.656, ERR1203928.contigs.RAST.CDS.477, ERR1203928.contigs.RAST.CDS.824, ERR1203928.contigs.RAST.CDS.218, ERR1203928.contigs.RAST.CDS.239, ERR1203928.contigs.RAST.CDS.1513